AGORA2 Paenibacillus alvei DSM 29: Pyrimidine catabolism
Organism: Paenibacillus alvei DSM 29
18 reactions and 25 genes.
Reactions are grouped by the subsystem they have in other AGORA2 strains.

1. Cytosine Deaminase (CSND), EC 3.5.4.1
   cytosine + H2O + H+ → Ammonium + uracil  (cytoplasm)
   Genes: g.25496.CDS.1302 or g.25496.CDS.426 or g.25496.CDS.501 or g.25496.CDS.2737

2. Pyrimidine-Nucleoside Phosphorylase (Uracil) (PYNP2r), EC 2.4.2.2, 2.4.2.3
   phosphate + Uridine ⇌ alpha-D-Ribose 1-phosphate + uracil  (cytoplasm)
   Genes: g.25496.CDS.3156

3. pyrimidine nucleoside phosphorylase cytosine (PYNP1r), EC 2.4.2.2
   cytosine + alpha-D-Ribose 1-phosphate ⇌ Cytidine + phosphate  (cytoplasm)
   Genes: g.25496.CDS.3156

4. Cytidine Deaminase (CYTD), EC 3.5.4.5
   Cytidine + H2O + H+ → Ammonium + Uridine  (cytoplasm)
   Genes: g.25496.CDS.3040 or g.25496.CDS.2636

5. dCMP deaminase irreversible (DCMPDAi)
   dCMP + H2O + H+ → dUMP + Ammonium  (cytoplasm)
   Genes: g.25496.CDS.3201

6. 5-Nucleotidase (dUMP) (NTD1), EC 3.1.3.5, 3.1.3.89
   dUMP + H2O → Deoxyuridine + phosphate  (cytoplasm)
   Genes: g.25496.CDS.5362 or g.25496.CDS.965 or g.25496.CDS.4430

7. dCTP aminohydrolase (dUMP-forming) (DCTPAH)
   dCTP + 2 H2O → dUMP + Ammonium + Diphosphate  (cytoplasm)
   Genes: g.25496.CDS.3040

8. Dihydropyrimidinase (5, 6-Dihydrouracil) (DHPM1), EC 3.5.2.2
   5,6-dihydrouracil + H2O → N-carbamoyl-beta-alaninate + H+  (cytoplasm)
   Genes: g.25496.CDS.4819 or g.25496.CDS.4851 or g.25496.CDS.197 or g.25496.CDS.5779 or g.25496.CDS.4444 or g.25496.CDS.5350 or g.25496.CDS.6304

9. DUTP Diphosphatase (DUTPDP), EC 3.6.1.-, 3.6.1.23, 3.6.1.9
   dUTP + H2O → dUMP + H+ + Diphosphate  (cytoplasm)
   Genes: g.25496.CDS.5863 or g.25496.CDS.3378 or g.25496.CDS.6566 or g.25496.CDS.2934 or g.25496.CDS.6476 or g.25496.CDS.4916

10. 5-Methylcytosine aminohydrolase (MCSNAH1r), EC 3.5.4.1
   5-Methylcytosine + H2O + H+ → Ammonium + Thymine  (cytoplasm)
   Genes: g.25496.CDS.501 or g.25496.CDS.2737 or g.25496.CDS.426 or g.25496.CDS.1302

11. 5, 6-Dihydrothymine:NAD+ Oxidoreductase (r0330), EC 1.3.1.1
   H+ + NADH + Thymine → 5,6-dihydrothymine + NAD+  (cytoplasm)
   Genes: g.25496.CDS.2918

12. Dihydropyrimidinase (Dihydrothymine) (DHPM2), EC 3.5.2.2
   5,6-dihydrothymine + H2O → 3-Ureidoisobutyrate + H+  (cytoplasm)
   Genes: g.25496.CDS.197 or g.25496.CDS.5779 or g.25496.CDS.4444 or g.25496.CDS.6304 or g.25496.CDS.5350 or g.25496.CDS.4819 or g.25496.CDS.4851

13. 5-Nucleotidase (UMP) (NTD2), EC 3.1.3.5
   H2O + UMP → phosphate + Uridine  (cytoplasm)
   Genes: g.25496.CDS.4430 or g.25496.CDS.965 or g.25496.CDS.5362

14. 5-Nucleotidase (dCMP) (NTD3), EC 3.1.3.5, 3.1.3.89
   dCMP + H2O → Deoxycytidine + phosphate  (cytoplasm)
   Genes: g.25496.CDS.4430 or g.25496.CDS.965 or g.25496.CDS.5362

15. Deoxycytidine Deaminase (DCYTD), EC 3.5.4.5
   Deoxycytidine + H2O + H+ → Deoxyuridine + Ammonium  (cytoplasm)
   Genes: g.25496.CDS.3040 or g.25496.CDS.2636

16. 5-Nucleotidase (CMP) (NTD4), EC 3.1.3.5, 3.1.3.91
   CMP + H2O → Cytidine + phosphate  (cytoplasm)
   Genes: g.25496.CDS.5362 or g.25496.CDS.965 or g.25496.CDS.4430

17. 5-Nucleotidase (dTMP) (NTD5), EC 3.1.3.35, 3.1.3.5, 3.1.3.89
   dTMP + H2O → phosphate + Thymidine  (cytoplasm)
   Genes: g.25496.CDS.4430 or g.25496.CDS.965 or g.25496.CDS.5362

18. 5, 6-Dihydrouracil:NAD+ Oxidoreductase (r0236), EC 1.3.1.1
   5,6-dihydrouracil + NAD+ → H+ + NADH + uracil  (cytoplasm)
   Genes: g.25496.CDS.2918